Organism: Neorickettsia risticii str. Illinois. Proteins placed by automatic annotation (unreviewed entries).

Other members. Genes: metK (NRI_0461, C6V4X6)

Pathway: S-adenosyl-L-methionine biosynthesis (amino-acid biosynthesis) in Neorickettsia risticii str. Illinois.
